fwgem Scytosiphon promiscuus MALE: NADH repair (prokaryotes)
Organism: Scytosiphon promiscuus
3 reactions and 2 genes.

reaction | equation | compartment | EC | gene rule | PMID
RXN-12753 | NADH + H2O => (S)-NADHX | cytosol | - | - | -
RXN-12754 | NADH + H2O => (R)-NADHX | cytosol | - | - | -
(6R)-6beta-hydroxy-1,4,5,6-tetrahydronicotinamide-adenine-dinucleotide 6-epimerase | (R)-NADHX => (S)-NADHX | cytosol | - | (S_promiscuus_M_contig10_1082_1) or (S_promiscuus_M_contig1_655_1) | -

Genes: S_promiscuus_M_contig10_1082_1, S_promiscuus_M_contig1_655_1